Pathway: Arginine and proline metabolism - Streptococcus parapneumoniae
KEGG pathway spam00330
Organism: Streptococcus parapneumoniae (Prokaryotes > Bacteria > Bacilli > Streptococcus)
Genes are placed on KEGG's reference pathway by orthology. The organism may not use every step.
Only part of this genome's gene assignments is listed here.
Class: Metabolism > Amino acid metabolism

Proline biosynthesis, glutamate => proline (module M00015, complete in this genome)
(1) L-Glutamate => L-Glutamyl 5-phosphate. ATP + L-Glutamate <=> ADP + L-Glutamyl 5-phosphate (R00239, EC 2.7.2.11). Catalysed by glutamate 5-kinase: proB (SP4011_13780).
(2) L-Glutamyl 5-phosphate => L-Glutamate 5-semialdehyde. L-Glutamate 5-semialdehyde + Orthophosphate + NADP+ <=> L-Glutamyl 5-phosphate + NADPH + H+ (R03313, EC 1.2.1.41). Catalysed by glutamate-5-semialdehyde dehydrogenase: proA (SP4011_13770).
(3) L-Glutamate 5-semialdehyde <=> (S)-1-Pyrroline-5-carboxylate. L-Glutamate 5-semialdehyde <=> (S)-1-Pyrroline-5-carboxylate + H2O (R03314). Non-enzymatic.
(4) (S)-1-Pyrroline-5-carboxylate <=> L-Proline. L-Proline + NADP+ <=> (S)-1-Pyrroline-5-carboxylate + NADPH + H+ (R01251, EC 1.5.1.2). Catalysed by pyrroline-5-carboxylate reductase: proC (SP4011_13760).

Polyamine biosynthesis, arginine => agmatine => putrescine => spermidine (module M00133, partly present)
(1) L-Arginine => Agmatine. L-Arginine <=> Agmatine + CO2 (R00566, EC 4.1.1.19). Catalysed by arginine decarboxylase: cad (SP4011_13940).
(2) Agmatine => Putrescine. Reaction R01157.
(3) New starting compound: S-Adenosyl-L-methionine => S-Adenosylmethioninamine. Reaction R00178.
(4) S-Adenosylmethioninamine + Putrescine => Spermidine. S-Adenosylmethioninamine + Putrescine <=> 5'-Methylthioadenosine + Spermidine (R01920, EC 2.5.1.16). Catalysed by spermidine synthase: speE (SP4011_13930).

Further reactions
  (S)-1-Pyrroline-5-carboxylate <=> L-Proline. L-Proline + NAD+ <=> (S)-1-Pyrroline-5-carboxylate + NADH + H+ (R01248, EC 1.5.1.2). Catalysed by pyrroline-5-carboxylate reductase: proC.
  Agmatine => N-Carbamoylputrescine. Agmatine + H2O <=> N-Carbamoylputrescine + Ammonia (R01416, EC 3.5.3.12). Catalysed by agmatine deiminase: aguA (SP4011_13900).
  N-Carbamoylputrescine => Putrescine. N-Carbamoylputrescine + H2O <=> Putrescine + CO2 + Ammonia (R01152, EC 3.5.1.53). Catalysed by N-carbamoylputrescine amidase: but (SP4011_13890).
  N1-[(S)-3-amino-3-carboxypropyl]agmatine => N1-(3-Aminopropyl)agmatine. N1-[(S)-3-amino-3-carboxypropyl]agmatine <=> N1-(3-Aminopropyl)agmatine + CO2 (R13284, EC 4.1.1.127). Catalysed by carboxyaminopropylagmatine decarboxylase: nspC (SP4011_13910).
  L-1-Pyrroline-3-hydroxy-5-carboxylate => Hydroxyproline. Hydroxyproline + NAD+ <=> L-1-Pyrroline-3-hydroxy-5-carboxylate + NADH + H+ (R03291, EC 1.5.1.2). Catalysed by pyrroline-5-carboxylate reductase: proC.
  L-1-Pyrroline-3-hydroxy-5-carboxylate => Hydroxyproline. Hydroxyproline + NADP+ <=> L-1-Pyrroline-3-hydroxy-5-carboxylate + NADPH + H+ (R03293, EC 1.5.1.2). Catalysed by pyrroline-5-carboxylate reductase: proC.

Modules complete in this genome
  Proline biosynthesis, glutamate => proline (M00015)
